# Cationic antimicrobial peptide (CAMP) resistance - Treponema denticola
KEGG pathway tde01503
Organism: Treponema denticola (Prokaryotes > Bacteria > Spirochaetota > Treponema)
The steps and any description are KEGG's general ones. This genome's genes are matched to them by orthology.
Class: Human Diseases > Drug resistance: antimicrobial

Cationic antimicrobial peptides (CAMPs) play an important role in host defense against microbial infection and are key components of the innate immune response. These are found among all classes of life ranging from prokaryotes to humans. In addition to the natural peptides, thousands of synthetic variants have been produced. CAMPs weaken the integrity of the bacterial inner and outer membranes and subsequently kill bacterial cells. On the other hand, bacteria have developed a number of mechanisms against CAMPs. These resistance mechanisms include decreased affinity to CAMPs by substitution of anionic cell surface constituents with cationic molecules; biosynthesis and crosslinking of cell envelope components; external trapping mechanisms that bind or neutralize the CAMPs by direct secretion of proteins, or the release of CAMPs binding molecules from the host cell surface; membrane efflux pumps; and production of peptidases.

Genes
* TDE_1714: N-acetylmuramoyl-L-alanine amidase, family 3 [K01448; EC 3.5.1.28]
